glycine biosynthesis IV

Organism: Bifidobacterium breve 689b
Source: Bifidobacterium_breve_689b_PGDB PathoLogic 1.0 (computationally predicted pathway/genome database)

Reactions in order:
1. L-threonine <=> glycine + acetaldehyde (EC 4.1.2.48, 4.1.2.5; THREONINE-ALDOLASE-RXN)
   enzyme: Low specificity L-threonine aldolase, encoded by ltaE (KFKCNJGC_00607)

Genes (1): ltaE

Identifier: GLYSYN-THR-PWY
Pathway class: Glycine Biosynthesis
Evidence: computational
